MapMan bin: Coenzyme metabolism > tetrapyrrol biosynthesis > protoporphyrin IX formation > protoporphyrinogen IX oxidase
Species: Elaeis guineensis
Database: MapMan bin assignment (PLAZA 5.0)
Identifier: 7.12.4.3
Parent bin: Coenzyme metabolism > tetrapyrrol biosynthesis > protoporphyrin IX formation

Genes assigned to this bin (1):
- p5.00_sc00060_p0112
